Proteasomal Pup-dependent pathway in Streptomyces scopuliridis RB72

Class: Protein degradation. Proteins placed by automatic annotation (unreviewed entries).

Other members. Genes: prcA (Y717_29715, A0A2T7TC37), prcB (Y717_29710, A0A2T7TC38), pafA (Y717_29730, A0A2T7TC58), pup (Y717_29705, A0A2T7TC97)
